Protein biosynthesis > organelle machinery > plastidial ribosome > small ribosomal subunit proteome > component psRPS21 or mtRPS21
Saccharum spontaneum, MapMan bin assignment (PLAZA 5.0)

Identifier: 17.7.2.2.21
Parent bin: Protein biosynthesis > organelle machinery > plastidial ribosome > small ribosomal subunit proteome

Genes assigned to this bin (10):
- Sspon.06G0012390-4D
- Sspon.06G0012400-1A
- Sspon.06G0012390-3C
- Sspon.04G0016370-2C
- Sspon.04G0016370-3D
- Sspon.04G0016370-1A
- Sspon.06G0012390-2B
- Sspon.06G0012390-1A
- Sspon.06G0012400-2D
- Sspon.06G0030770-1C
